Vitamin B2 metabolism in Stoquefichus massiliensis AP9
Subsystem of AGORA2 Stoquefichus massiliensis AP9, a genome-scale metabolic model of Stoquefichus massiliensis AP9, version 2.01. It holds 4 reactions and 3 genes.

- 4 Fe2+ + 4 H+ + O2 => 4 Fe3+ + 2 H2O in the cytosol. Ferroxidase (EC 1.16.3.1), encoded by g.208018.CDS.1140.
- ATP + GTP => AMP + Guanosine 3-diphosphate 5-triphosphate + H+ in the cytosol. GTP diphosphokinase (EC 2.7.6.5), encoded by g.208018.CDS.157.
- ATP + Riboflavin => ADP + FMN + H+ in the cytosol. Riboflavin Kinase (EC 2.7.1.26), encoded by g.208018.CDS.289 and g.208018.CDS.289.
- ATP + FMN + H+ => FAD + Diphosphate in the cytosol. FMN Adenylyltransferase (EC 2.7.7.2), encoded by g.208018.CDS.289 and g.208018.CDS.289.